Efferocytosis - Loa loa (eye worm)
KEGG pathway loa04148
Organism: Loa loa (eye worm) (Eukaryotes > Animals > other Ecdysozoa > Nematodes)
The steps and any description are KEGG's general ones. This genome's genes are matched to them by orthology.
Class: Cellular Processes > Transport and catabolism

## Interactions and regulation (reference wiring, genes placed by orthology)
LOAG_03599 [ANO5] changes state to Phosphatidylserine.
LOAG_01717 [DRS2]/LOAG_17671 [DRS2] binds LOAG_03933 [TMEM30].
LOAG_01717 [DRS2]/LOAG_17671 [DRS2] changes state to Phosphatidylserine.
LOAG_04346 [GULP1] activates LOAG_03639 [RAC1]/LOAG_06394 [RAC1].
LOAG_03639 [RAC1]/LOAG_06394 [RAC1] activates LOAG_18530 [ABCA1].
LOAG_12861 [MAP2K1]/LOAG_16946 [MAP2K1] phosphorylates LOAG_08585 [ERK].
LOAG_08585 [ERK] indirectly induces expression of LOAG_17550 [ATP2A].
LOAG_17550 [ATP2A] indirectly inhibits LOAG_16912 [CAMK2].
LOAG_16912 [CAMK2] phosphorylates LOAG_06056 [P38]/LOAG_08055 [P38].
LOAG_08271 [CRK] activates LOAG_02027 [DOCK1] by binding.
LOAG_02027 [DOCK1] activates LOAG_03639 [RAC1]/LOAG_06394 [RAC1].
LOAG_18859 [ELMO1] binds LOAG_02027 [DOCK1].
LOAG_01129 [RAB5C] binds LOAG_16884 [VPS3] group (LOAG_16884 [VPS3], LOAG_16732 [VPS8], LOAG_06449 [VPS11], LOAG_16918 [VPS16], LOAG_04416 [VPS18], LOAG_13004 [VPS33A]).
LOAG_17976 [DUSP2S] inhibits LOAG_08585 [ERK].
NAD+ activates LOAG_18815 [SIRT1].
LOAG_18815 [SIRT1] activates LOAG_05520 [PBX1].
LOAG_03597 [PQLC2] changes state to L-Arginine.
LOAG_06449 [VPS11] group (LOAG_06449 [VPS11], LOAG_16918 [VPS16], LOAG_04416 [VPS18], LOAG_13004 [VPS33A], LOAG_16776 [VPS39], LOAG_01303 [VPS41]) binds LOAG_10263 [RAB7A].

## Genes
LOAG_17664: phospholipase A2 [K16343; EC 3.1.1.4]
LOAG_18530: ABC transporter [K05641]
LOAG_03310: hypothetical protein [K06059; EC 3.4.24.86]
LOAG_00135: disintegrin family protein [K06704; EC 3.4.24.81]
LOAG_17690: CBR-HIF-1 protein [K08268]
LOAG_08661: hypothetical protein [K09097]
LOAG_08585: CMGC/MAPK/ERK1 protein kinase [K04371; EC 2.7.11.24]
LOAG_12861: STE/STE7/MEK1 protein kinase [K04368; EC 2.7.12.2]
LOAG_16946: hypothetical protein [K04368; EC 2.7.12.2]
LOAG_06769: bZIP transcription factor family protein [K05870]
LOAG_17550: calcium-translocating P-type ATPase [K05853; EC 7.2.2.10]
LOAG_16912: CAMK/CAMK2 protein kinase [K04515; EC 2.7.11.17]
LOAG_06056: CMGC/MAPK/P38 protein kinase [K04441; EC 2.7.11.24]
LOAG_08055: CMGC/MAPK/P38 protein kinase [K04441; EC 2.7.11.24]
LOAG_17976: tyrosine-protein phosphatase vhp-1 [K04459; EC 3.1.3.16, 3.1.3.48]
LOAG_03599: hypothetical protein [K19480]
LOAG_01717: hypothetical protein [K14802; EC 7.6.2.1]
LOAG_17671: phospholipid-translocating P-type ATPase [K14802; EC 7.6.2.1]
LOAG_03933: transmembrane protein 30A [K26935]
LOAG_08271: variant SH3 domain-containing protein [K04438]
LOAG_18859: cell death abnormality protein 12 [K12366]
LOAG_02027: hypothetical protein [K13708]
LOAG_03639: small GTPase [K04392]
LOAG_06394: Ras-like C3 botulinum toxin substrate 1 [K04392]
LOAG_07329: calreticulin family protein [K08057]
LOAG_07330: RAL-1 protein [K08057]
LOAG_04346: hypothetical protein [K23285]
LOAG_01129: Ras-like protein Rab-5A [K07889]
LOAG_16884: hypothetical protein [K20177]
LOAG_16732: hypothetical protein [K20178]
LOAG_06449: hypothetical protein [K20179]
LOAG_16918: hypothetical protein [K20180]
LOAG_04416: hypothetical protein [K20181]
LOAG_13004: Sec1 family protein [K20182]
LOAG_09206: Ras-like protein Rab-14 [K07881]
LOAG_16776: vesicle fusion protein [K20183]
LOAG_01303: hypothetical protein [K20184]
LOAG_10263: Ras-like protein Rab-7a [K07897; EC 3.6.5.2]
LOAG_03597: PQ loop repeat family protein [K23678]
LOAG_17460: hypothetical protein [K01581; EC 4.1.1.17]
LOAG_00723: carnitine O-palmitoyltransferase I isoform [K08765; EC 2.3.1.21]
LOAG_06041: hypothetical protein [K08765; EC 2.3.1.21]
LOAG_08023: hypothetical protein [K00411; EC 7.1.1.8]
LOAG_09948: ubiquinol-cytochrome c reductase [K00411; EC 7.1.1.8]
LOAG_18815: Sirt1 protein [K11411; EC 2.3.1.286]
LOAG_05520: homeobox protein ceh-20 [K09355]
LOAG_17449: yolk polypeptide 2 [K01052; EC 3.1.1.13]
LOAG_14369: Lecithin:cholesterol acyltransferase [K06129; EC 3.1.1.5]
LOAG_07251: hypothetical protein [K07299]
LOAG_08651: hypothetical protein [K07299]
LOAG_09566: sugar transporter [K07299]
LOAG_05248: protein-tyrosine phosphatase [K07293; EC 3.1.3.48]
